One subsystem of AGORA2 Clostridium methoxybenzovorans SR3, a genome-scale metabolic model of Clostridium methoxybenzovorans SR3, version 2.01: 9 reactions and 20 genes.

- 5-amino-1-(5-phospho-D-ribosyl)imidazole + H2O → 4-Amino-5-hydroxymethyl-2-methylpyrimidine + glycolaldehyde + 0.5 O2 + phosphate in the cytosol. 4-amino-5-hydroxymethyl-2-methylpyrimidine synthetase, encoded by g.209093.CDS.1736.
- 4-Amino-5-hydroxymethyl-2-methylpyrimidine + ATP → 4-Amino-2-methyl-5-phosphomethylpyrimidine + ADP + H+ in the cytosol. hydroxymethylpyrimidine kinase (ATP) (EC 2.7.1.49), encoded by g.209093.CDS.1235.
- 4-Amino-2-methyl-5-phosphomethylpyrimidine + ATP → 2-Methyl-4-amino-5-hydroxymethylpyrimidine diphosphate + ADP in the cytosol. phosphomethylpyrimidine kinase (EC 2.7.4.7), encoded by g.209093.CDS.1235.
- 2-Methyl-4-amino-5-hydroxymethylpyrimidine diphosphate + 4-Methyl-5-(2-phosphoethyl)-thiazole + H+ → Diphosphate + Thiamin monophosphate in the cytosol. thiamine-phosphate diphosphorylase (EC 2.5.1.3), encoded by g.209093.CDS.1036 or g.209093.CDS.1311.
- ATP + Thiamin monophosphate → ADP + Thiamine diphosphate in the cytosol. thiamine-phosphate kinase (EC 2.7.4.16), encoded by g.209093.CDS.76.
- ATP + L-cysteine + 1-deoxy-D-xylulose 5-phosphate + L-tyrosine → 4-Hydroxy-benzyl alcohol + 4-Methyl-5-(2-phosphoethyl)-thiazole + L-alanine + AMP + CO2 + H2O + H+ + Diphosphate in the cytosol. thiazole phosphate synthesis, encoded by (g.209093.CDS.1886 or g.209093.CDS.2478) and g.209093.CDS.1673 and (g.209093.CDS.3416 or g.209093.CDS.865 or g.209093.CDS.1098 or g.209093.CDS.4216) and g.209093.CDS.5101 and g.209093.CDS.3273 and (g.209093.CDS.5236 or g.209093.CDS.1286).
- ATP + Thiamin → AMP + H+ + Thiamine diphosphate in the cytosol. Thiamin Pyrophosphokinase (Ec 2.7.6.2), encoded by g.209093.CDS.3703.
- H2O + Thiamin → 4-Amino-5-hydroxymethyl-2-methylpyrimidine + 4-Methyl-5-(2-hydroxyethyl)-thiazole + H+ in the cytosol. thiaminase (EC 3.5.99.2), encoded by g.209093.CDS.414 or g.209093.CDS.6784.
- 4-Methyl-5-(2-hydroxyethyl)-thiazole + ATP → 4-Methyl-5-(2-phosphoethyl)-thiazole + ADP + H+ in the cytosol. hydroxyethylthiazole kinase (EC 2.7.1.50), encoded by g.209093.CDS.1459.

Genes: g.209093.CDS.1736, g.209093.CDS.1459, g.209093.CDS.1235, g.209093.CDS.1886, g.209093.CDS.2478, g.209093.CDS.1673, g.209093.CDS.3416, g.209093.CDS.865, g.209093.CDS.1098, g.209093.CDS.4216, g.209093.CDS.5101, g.209093.CDS.3273, g.209093.CDS.5236, g.209093.CDS.1286, g.209093.CDS.3703, g.209093.CDS.414, g.209093.CDS.6784, g.209093.CDS.76, g.209093.CDS.1036, g.209093.CDS.1311

Subsystem: Thiamine metabolism